# L484_022829 targets

Organism: Morus notabilis
Source: PlantRegMap
Method: promoter motif matches that lie in conserved elements or pass the FunTFBS conservation filter

Targets with a functional binding site (FunTFBS) (12):
L484_025862, hypothetical, L484_006599, L484_018461, L484_013818, L484_024049, L484_020860, L484_006600, L484_013229, L484_023383, L484_008341, L484_019647

Targets with a motif in a conserved element (52):
L484_005941, L484_010752, L484_009952, L484_003428, L484_025580, L484_002533, L484_021924, L484_021464, L484_026903, L484_004579, L484_024472, L484_013492, L484_010015, L484_027850, L484_021433, L484_011313, L484_014001, L484_008204, L484_020405, L484_024236, L484_005261, L484_024519, L484_011718, L484_002719, L484_026232,
L484_005463, L484_009953, L484_015295, L484_008270, L484_020485, L484_025286, L484_020532, L484_017940, L484_006696, L484_006871, L484_005945, L484_014573, L484_018643, L484_017807, L484_002532, L484_026714, L484_011251, L484_011971, L484_009665, L484_009815, L484_001634, L484_015424, L484_025082, L484_026601, L484_006759,
L484_023428, L484_021187
